LPS lipid A biosynthesis in Segatella maculosa OT 289

Class: Bacterial outer membrane biogenesis. Proteins placed by automatic annotation (unreviewed entries).

Member: UDP-3-O-(3-hydroxymyristoyl)glucosamine N-acyltransferase (EC 2.3.1.191). Genes: lpxD (HMPREF9944_00107, H1HIW3)
  a UDP-3-O-[(3R)-3-hydroxyacyl]-alpha-D-glucosamine + a (3R)-hydroxyacyl-[ACP] = a UDP-2-N,3-O-bis[(3R)-3-hydroxyacyl]-alpha-D-glucosamine + holo-[ACP] + H(+) [RHEA:53836]
